D-glycero-D-manno-heptose 7-phosphate biosynthesis in Roseicella frigidaeris

Class: Carbohydrate biosynthesis. Proteins placed by automatic annotation (unreviewed entries).

Sub-pathway: D-glycero-alpha-D-manno-heptose 7-phosphate and D-glycero-beta-D-manno-heptose 7-phosphate from sedoheptulose 7-phosphate
Step 1 of 1: D-sedoheptulose-7-phosphate isomerase (EC 5.3.1.28). Genes: gmhA (DOO78_20355, A0A327M4G8)
  2 D-sedoheptulose 7-phosphate = D-glycero-alpha-D-manno-heptose 7-phosphate + D-glycero-beta-D-manno-heptose 7-phosphate [RHEA:27489]
